Type X secretion system in Halobacillus halophilus DSM 2266

Genome GCF_000284515.1 (Bacilli); 1 of 6 orthologous groups present.

- ChiX, Type X secretion system peptidoglycan hydrolase component ChiX (COG6078): HBHAL_RS04130 (WP_223254282.1, 164 aa), HBHAL_RS20475 (WP_014644741.1, 284 aa)
Not found in this genome: ChiW (COG6077), ChiY (COG6079), ChiZ (COG6080), LydA (COG6081), ZliS (COG3926)
